Glycogen biosynthesis in Nonomuraea fuscirosea

Class: Glycan biosynthesis. Proteins placed by automatic annotation (unreviewed entries).

Member: glucose-1-phosphate adenylyltransferase (EC 2.7.7.27). Genes: glgC (B0I32_124123, A0A2T0MKI2)
  alpha-D-glucose 1-phosphate + ATP + H(+) = ADP-alpha-D-glucose + diphosphate [RHEA:12120]
Member: maltokinase (EC 2.7.1.175). Genes: B0I32_123181 (A0A2T0MLE0)
  D-maltose + ATP = alpha-maltose 1-phosphate + ADP + H(+) [RHEA:31915]
Other members. Genes: glgB (B0I32_123185, A0A2T0MLF0)
